Nocardia pseudovaccinii CA-142894
=================================

Carbohydrate-active enzymes of this genome, by CAZy family (locus or protein name [GenBank protein]).
Taxonomy ID: 189540
Lineage: cellular organisms; Bacteria; Bacillati; Actinomycetota; Actinomycetes; Mycobacteriales; Nocardiaceae; Nocardia
Glycoside Hydrolases (GH) in 55 proteins; GlycosylTransferases (GT) in 53 proteins; Carbohydrate Esterases (CE) in 12 proteins; Carbohydrate-Binding Modules (CBM) in 7 proteins

GH1
  ACQPZ2_20465 [XVQ61147.1]
  ACQPZ2_26905 [XVQ54298.1]
  ACQPZ2_34835 [XVQ55723.1]
GH3
  ACQPZ2_06395 [XVQ58552.1]
  ACQPZ2_37680 [XVQ56244.1]
  ACQPZ2_42645 [XVQ57144.1]
GH5
  ACQPZ2_19500 [XVQ60966.1]
GH13
  ACQPZ2_32180 (TreY) [XVQ61771.1]
  ACQPZ2_36340 [XVQ56002.1]
  ACQPZ2_38365 [XVQ56372.1]
GH15
  ACQPZ2_22865 [XVQ53554.1]
  ACQPZ2_35465 [XVQ55843.1]
  ACQPZ2_03935 (OtsB) [XVQ58100.1]
GH19
  ACQPZ2_26945 [XVQ54306.1]
GH20
  ACQPZ2_06835 [XVQ58634.1]
GH23
  ACQPZ2_34560 [XVQ55671.1]
  ACQPZ2_17235 [XVQ60547.1]
GH25
  ACQPZ2_43025 [XVQ61911.1]
GH38
  ACQPZ2_34765 [XVQ55710.1]
GH43
  ACQPZ2_20000 [XVQ61063.1]
GH57
  ACQPZ2_11230 [XVQ59435.1]
GH63
  ACQPZ2_43020 (GgH) [XVQ57211.1]
GH65
  ACQPZ2_21900 [XVQ61414.1]
  ACQPZ2_22315 (OtsB) [XVQ53453.1]
GH65+CBM32
  ACQPZ2_18635 [XVQ60808.1]
GH76
  ACQPZ2_27605 [XVQ54428.1]
  ACQPZ2_42195 [XVQ61899.1]
GH78
  ACQPZ2_06390 [XVQ58551.1]
GH172
  ACQPZ2_26190 [XVQ54165.1]
GH176
  ACQPZ2_31545 [XVQ55127.1]
  ACQPZ2_12140 [XVQ59603.1]
GH183
  ACQPZ2_42160 [XVQ61895.1]
  ACQPZ2_42595 [XVQ57135.1]
  ACQPZ2_43910 [XVQ57374.1]
  ACQPZ2_42560 [XVQ57128.1]
GH184
  ACQPZ2_35430 [XVQ55836.1]
GHnc
  ACQPZ2_36585 [XVQ56045.1]
  ACQPZ2_15785 [XVQ60284.1]
  ACQPZ2_02175 [XVQ57792.1]
  ACQPZ2_13365 [XVQ59825.1]
  ACQPZ2_41210 [XVQ56894.1]
  ACQPZ2_10560 [XVQ59309.1]
  ACQPZ2_09905 [XVQ59195.1]
  ACQPZ2_06125 [XVQ58504.1]
  ACQPZ2_07430 [XVQ58742.1]
  ACQPZ2_21790 [XVQ61396.1]
  ACQPZ2_08705 [XVQ58980.1]
  ACQPZ2_08380 [XVQ58922.1]
  ACQPZ2_08710 [XVQ58981.1]
  ACQPZ2_13360 [XVQ59824.1]
  ACQPZ2_03180 [XVQ57970.1]
  ACQPZ2_06890 [XVQ58645.1]
GT1
  ACQPZ2_15870 [XVQ60300.1]
  ACQPZ2_18130 [XVQ60716.1]
GT2
  ACQPZ2_01845 [XVQ57731.1]
  ACQPZ2_41345 [XVQ56921.1]
  ACQPZ2_06255 (MftF) [XVQ58525.1]
  ACQPZ2_31145 [XVQ55051.1]
  ACQPZ2_01640 [XVQ57695.1]
  ACQPZ2_25840 [XVQ54099.1]
  ACQPZ2_01855 [XVQ57733.1]
  ACQPZ2_04505 [XVQ58205.1]
  ACQPZ2_01880 (Glft1) [XVQ61947.1]
  ACQPZ2_09235 [XVQ59079.1]
  ACQPZ2_32505 [XVQ61780.1]
  ACQPZ2_02300 [XVQ57815.1]
GT4
  ACQPZ2_16950 [XVQ60496.1]
  ACQPZ2_18125 [XVQ60715.1]
  ACQPZ2_42715 [XVQ57157.1]
  ACQPZ2_07110 [XVQ58682.1]
  ACQPZ2_05485 (MshA) [XVQ58392.1]
  ACQPZ2_19195 [XVQ60910.1]
  ACQPZ2_05830 [XVQ58457.1]
  ACQPZ2_25860 [XVQ61718.1]
  ACQPZ2_39360 (fragment) [XVQ56554.1]
  ACQPZ2_11225 [XVQ59434.1]
  ACQPZ2_25905 [XVQ54110.1]
  ACQPZ2_39350 [XVQ56552.1]
  ACQPZ2_32670 [XVQ55327.1]
  ACQPZ2_12135 [XVQ59602.1]
  ACQPZ2_08675 (GlgA) [XVQ61532.1]
GT9
  ACQPZ2_23755 [XVQ53719.1]
GT20
  ACQPZ2_41790 [XVQ61886.1]
GT25
  ACQPZ2_30270 [XVQ54900.1]
GT28
  ACQPZ2_32425 (MurG) [XVQ55282.1]
GT35
  ACQPZ2_38355 (GlgP) [XVQ56370.1]
GT39
  ACQPZ2_07135 [XVQ58687.1]
GT51
  ACQPZ2_02950 [XVQ57930.1]
  ACQPZ2_43265 [XVQ61914.1]
  ACQPZ2_43220 [XVQ57247.1]
GT53
  ACQPZ2_01720 [XVQ57708.1]
  ACQPZ2_01750 [XVQ57714.1]
  ACQPZ2_32350 [XVQ61774.1]
GT81
  ACQPZ2_08560 [XVQ58954.1]
  ACQPZ2_37255 [XVQ56162.1]
GT85
  ACQPZ2_01760 [XVQ61945.1]
GT87
  ACQPZ2_10080 [XVQ59222.1]
  ACQPZ2_05050 [XVQ58309.1]
  ACQPZ2_10405 [XVQ59279.1]
  ACQPZ2_41640 [XVQ56968.1]
  ACQPZ2_08395 [XVQ58925.1]
  ACQPZ2_37510 [XVQ56210.1]
GT89
  ACQPZ2_01655 (ZomB) [XVQ61943.1]
GT119
  ACQPZ2_32430 (FtsW) [XVQ55283.1]
  ACQPZ2_00140 [XVQ57415.1]
CE1
  ACQPZ2_01665 [XVQ57698.1]
  ACQPZ2_01680 [XVQ61944.1]
  ACQPZ2_01675 [XVQ57700.1]
  ACQPZ2_01660 [XVQ57697.1]
  ACQPZ2_27735 [XVQ54452.1]
CE4
  ACQPZ2_04930 [XVQ58287.1]
  ACQPZ2_05240 (PuuE) [XVQ58345.1]
CE5
  ACQPZ2_19910 [XVQ61046.1]
  ACQPZ2_25940 [XVQ54117.1]
CE9
  ACQPZ2_05065 [XVQ58312.1]
CE14
  ACQPZ2_07900 (McA) (fragment) [XVQ61521.1]
  ACQPZ2_08420 (MshB) [XVQ58930.1]
CBM48+GH13
  ACQPZ2_38370 (GlgB) [XVQ56373.1]
  ACQPZ2_32175 (GlgX) [XVQ55240.1]
  ACQPZ2_32215 (TreZ) [XVQ55247.1]
CBM50
  ACQPZ2_06845 [XVQ58636.1]
  ACQPZ2_34730 [XVQ55703.1]
CBM63
  ACQPZ2_25960 [XVQ54120.1]